One subsystem of Path2Models BMID000000140833, a genome-scale metabolic model of Populus trichocarpa: 17 reactions and 36 genes.
The model assigns no subsystems; reactions are grouped by the KEGG pathway of their KEGG reaction, so a group may be only a fragment of its pathway. Arrows are two-way because the pipeline did not curate directions.

1. (S)-3-Hydroxybutanoyl-CoA hydro-lyase, EC 4.2.1.-, 4.2.1.116, 4.2.1.17, 4.2.1.55
   H2O + crotonoyl-CoA(4-) ⇌ (S)-3-hydroxybutanoyl-CoA(4-)  (intracellular)
   Genes: POPTR_725677 or POPTR_825852

2. (S)-3-Hydroxybutanoyl-CoA:NAD+ oxidoreductase, EC 1.1.1.157, 1.1.1.211, 1.1.1.35
   H(+) + NADH(2-) + acetoacetyl-CoA(4-) ⇌ (S)-3-hydroxybutanoyl-CoA(4-) + NAD(+)  (intracellular)
   Genes: POPTR_725677 or POPTR_825852 or POPTR_742962

3. 2-oxoadipate dehydrogenase complex, EC 1.2.1.52, 1.2.4.2, 1.8.1.4, 2.3.1.61
   CoA + 2-oxoadipate(2-) + NAD(+) ⇌ NADH(2-) + CO(2) + glutaryl-CoA(5-)  (intracellular)
   Genes: POPTR_724772 or POPTR_820318

4. 5-Hydroxykynurenamine decarboxy-lyase, EC 4.1.1.28
   H(+) + 5-hydroxy-L-kynurenine ⇌ CO(2) + 5-hydroxykynurenamine  (intracellular)
   Genes: POPTR_789810

5. 5-Hydroxy-L-tryptophan decarboxy-lyase, EC 4.1.1.28
   H(+) + 5-hydroxy-L-tryptophan zwitterion ⇌ CO(2) + serotonin  (intracellular)
   Genes: POPTR_789810

6. L-Tryptophan decarboxy-lyase, EC 4.1.1.28
   H(+) + L-tryptophan zwitterion ⇌ CO(2) + tryptaminium  (intracellular)
   Genes: POPTR_789810

7. indole-3-pyruvate monooxygenase, EC 1.14.13.-, 1.14.13.168
   H(+) + 3-(indol-3-yl)pyruvate + dioxygen + NADPH ⇌ CO(2) + H2O + indole-3-acetate + NADP(+)  (intracellular)
   Genes: POPTR_561795 or POPTR_561834 or POPTR_565856 or POPTR_578153 or POPTR_593826 or POPTR_756364 or POPTR_760994 or POPTR_766526 or POPTR_807787

8. indole-3-acetaldehyde:oxygen oxidoreductase, EC 1.2.3.7
   H2O + dioxygen + indole-3-acetaldehyde ⇌ H(+) + hydrogen peroxide + indole-3-acetate  (intracellular)
   Genes: POPTR_767106

9. Indole-3-acetaldehyde:NAD+ oxidoreductase, EC 1.2.1.3
   H2O + indole-3-acetaldehyde + NAD(+) ⇌ 2 H(+) + NADH(2-) + indole-3-acetate  (intracellular)
   Genes: POPTR_666446 or POPTR_706284 or POPTR_745820 or POPTR_754562 or POPTR_823362 or POPTR_830473 or POPTR_831510 or POPTR_832403 or POPTR_853157 or POPTR_861574 or POPTR_928126

10. 3-Indoleacetonitrile aminohydrolase, EC 3.5.5.1
   H(+) + indole-3-acetonitrile + 2 H2O ⇌ H(+) + NH4(+) + indole-3-acetate  (intracellular)
   Genes: POPTR_417421 or POPTR_835475

11. L-Tryptophan:oxygen oxidoreductase (deaminating), EC 1.4.3.2
   H2O + dioxygen + L-tryptophan zwitterion ⇌ NH4(+) + hydrogen peroxide + 3-(indol-3-yl)pyruvate  (intracellular)
   Genes: POPTR_421831 or POPTR_769111

12. RXN-10139.c, EC 2.6.1.-, 2.6.1.99
   pyruvate + L-tryptophan zwitterion ⇌ 3-(indol-3-yl)pyruvate + L-alanine zwitterion  (intracellular)
   Genes: POPTR_421831 or POPTR_769111

13. L-Tryptophan:2-oxoglutarate aminotransferase, EC 2.6.1.27
   2-oxoglutarate + L-tryptophan zwitterion ⇌ 3-(indol-3-yl)pyruvate + L-glutamate  (intracellular)
   Genes: POPTR_421831 or POPTR_769111

14. 5-Hydroxyindoleacetaldehyde:NAD+ oxidoreductase, EC 1.2.1.3
   2 H(+) + NADH(2-) + (5-hydroxyindol-3-yl)acetate ⇌ (5-hydroxyindol-3-yl)acetaldehyde + H2O + NAD(+)  (intracellular)
   Genes: POPTR_666446 or POPTR_706284 or POPTR_745820 or POPTR_754562 or POPTR_823362 or POPTR_830473 or POPTR_831510 or POPTR_832403 or POPTR_853157 or POPTR_861574 or POPTR_928126

15. 5-hydroxyindoleacetaldehyde:oxygen oxidoreductase, EC 1.2.3.1
   H(+) + (5-hydroxyindol-3-yl)acetate + hydrogen peroxide ⇌ (5-hydroxyindol-3-yl)acetaldehyde + H2O + dioxygen  (intracellular)
   Genes: POPTR_666446 or POPTR_706284 or POPTR_745820 or POPTR_754562 or POPTR_823362 or POPTR_830473 or POPTR_831510 or POPTR_832403 or POPTR_853157 or POPTR_861574 or POPTR_928126

16. R02670, EC 1.11.1.21, 1.11.1.6
   2 H(+) + 2 hydrogen peroxide + 2 superoxide + Cinnavalininate ⇌ 2 3-hydroxyanthranilate + 4 dioxygen  (intracellular)
   Genes: POPTR_550767 or POPTR_831406 or POPTR_831712

17. Acetyl-CoA:acetyl-CoA C-acetyltransferase, EC 2.3.1.16, 2.3.1.9
   CoA + acetoacetyl-CoA(4-) ⇌ 2 acetyl-CoA(4-)  (intracellular)
   Genes: POPTR_652350 or POPTR_732472

Subsystem: Tryptophan metabolism